Lysine biosynthesis - Marinomonas foliarum
KEGG pathway mfoi00300
Organism: Marinomonas foliarum (Prokaryotes > Bacteria > other Gammaproteobacteria > Marinomonas)
Derived from the reference map by orthology, which does not show that the pathway is active here.
Class: Metabolism > Amino acid metabolism

Lysine biosynthesis, succinyl-DAP pathway, aspartate => lysine (module M00016, complete in this genome)
Step 1: L-Aspartate => 4-Phospho-L-aspartate. ATP + L-Aspartate <=> ADP + 4-Phospho-L-aspartate (R00480, EC 2.7.2.4). Catalysed by aspartate kinase: JSY38_05090, JSY38_05890.
Step 2: 4-Phospho-L-aspartate => L-Aspartate 4-semialdehyde. L-Aspartate 4-semialdehyde + Orthophosphate + NADP+ <=> 4-Phospho-L-aspartate + NADPH + H+ (R02291, EC 1.2.1.11). Catalysed by aspartate-semialdehyde dehydrogenase: asd (JSY38_18360).
Step 3: L-Aspartate 4-semialdehyde => (2S,4S)-4-Hydroxy-2,3,4,5-tetrahydrodipicolinate. L-Aspartate 4-semialdehyde + Pyruvate <=> (2S,4S)-4-Hydroxy-2,3,4,5-tetrahydrodipicolinate + H2O (R10147, EC 4.3.3.7). Catalysed by 4-hydroxy-tetrahydrodipicolinate synthase: JSY38_00145, JSY38_02000.
Step 4: (2S,4S)-4-Hydroxy-2,3,4,5-tetrahydrodipicolinate => 2,3,4,5-Tetrahydrodipicolinate. 2,3,4,5-Tetrahydrodipicolinate + NAD+ + H2O <=> (2S,4S)-4-Hydroxy-2,3,4,5-tetrahydrodipicolinate + NADH + H+ (R04198, EC 1.17.1.8). Catalysed by 4-hydroxy-tetrahydrodipicolinate reductase: dapB (JSY38_05145). Alternatively: 2,3,4,5-Tetrahydrodipicolinate + NADP+ + H2O <=> (2S,4S)-4-Hydroxy-2,3,4,5-tetrahydrodipicolinate + NADPH + H+ (R04199, EC 1.17.1.8). Catalysed by 4-hydroxy-tetrahydrodipicolinate reductase: dapB.
Step 5: 2,3,4,5-Tetrahydrodipicolinate => N-Succinyl-2-L-amino-6-oxoheptanedioate. Succinyl-CoA + 2,3,4,5-Tetrahydrodipicolinate + H2O <=> CoA + N-Succinyl-2-L-amino-6-oxoheptanedioate (R04365, EC 2.3.1.117). Catalysed by 2,3,4,5-tetrahydropyridine-2,6-dicarboxylate N-succinyltransferase: dapD (JSY38_04650).
Step 6: N-Succinyl-2-L-amino-6-oxoheptanedioate <=> N-Succinyl-LL-2,6-diaminoheptanedioate. N-Succinyl-LL-2,6-diaminoheptanedioate + 2-Oxoglutarate <=> N-Succinyl-2-L-amino-6-oxoheptanedioate + L-Glutamate (R04475, EC 2.6.1.17). Catalysed by N-succinyldiaminopimelate aminotransferase: JSY38_04645.
Step 7: N-Succinyl-LL-2,6-diaminoheptanedioate => LL-2,6-Diaminoheptanedioate. N-Succinyl-LL-2,6-diaminoheptanedioate + H2O <=> Succinate + LL-2,6-Diaminoheptanedioate (R02734, EC 3.5.1.18). Catalysed by succinyl-diaminopimelate desuccinylase: dapE (JSY38_04665).
Step 8: LL-2,6-Diaminoheptanedioate <=> meso-2,6-Diaminoheptanedioate (R02735, EC 5.1.1.7). Catalysed by diaminopimelate epimerase: dapF (JSY38_05620), dapF (JSY38_07295).
Step 9: meso-2,6-Diaminoheptanedioate => L-Lysine. meso-2,6-Diaminoheptanedioate <=> L-Lysine + CO2 (R00451, EC 4.1.1.20). Catalysed by diaminopimelate decarboxylase: lysA (JSY38_05625).

Further reactions
meso-2,6-Diaminoheptanedioate => UDP-N-acetylmuramoyl-L-alanyl-gamma-D-glutamyl-meso-2,6-diaminopimelate. ATP + UDP-N-acetylmuramoyl-L-alanyl-D-glutamate + meso-2,6-Diaminoheptanedioate <=> ADP + Orthophosphate + UDP-N-acetylmuramoyl-L-alanyl-gamma-D-glutamyl-meso-2,6-diaminopimelate (R02788, EC 6.3.2.13). Catalysed by UDP-N-acetylmuramoyl-L-alanyl-D-glutamate--2,6-diaminopimelate ligase: JSY38_17165.
UDP-N-acetylmuramoyl-L-alanyl-gamma-D-glutamyl-meso-2,6-diaminopimelate => UDP-N-acetylmuramoyl-L-alanyl-D-glutamyl-6-carboxy-L-lysyl-D-alanyl-D-alanine. ATP + UDP-N-acetylmuramoyl-L-alanyl-gamma-D-glutamyl-meso-2,6-diaminopimelate + D-Alanyl-D-alanine <=> ADP + Orthophosphate + UDP-N-acetylmuramoyl-L-alanyl-D-glutamyl-6-carboxy-L-lysyl-D-alanyl-D-alanine (R04617, EC 6.3.2.10). Catalysed by UDP-N-acetylmuramoyl-tripeptide--D-alanyl-D-alanine ligase: JSY38_17170.
L-Homoserine <=> L-Aspartate 4-semialdehyde. L-Homoserine + NAD+ <=> L-Aspartate 4-semialdehyde + NADH + H+ (R01773, EC 1.1.1.3). Catalysed by homoserine dehydrogenase: JSY38_06075.
L-Homoserine <=> L-Aspartate 4-semialdehyde. L-Homoserine + NADP+ <=> L-Aspartate 4-semialdehyde + NADPH + H+ (R01775, EC 1.1.1.3). Catalysed by homoserine dehydrogenase: JSY38_06075.

Modules complete in this genome
Lysine biosynthesis, succinyl-DAP pathway, aspartate => lysine (M00016)
